acetaldehyde biosynthesis I

Organism: Oryza glaberrima
Source: OglaberrimaCyc enzyme list, placed on PMN pathways by enzyme name (computationally predicted pathway/genome database)

Reactions in order:
1. ethanol + NAD+ <=> acetaldehyde + NADH + H+ (EC 1.1.1.1; ALCOHOL-DEHYDROG-RXN)
   enzyme: alcohol dehydrogenase, encoded by ORGLA11G0058300, ORGLA11G0058400, ORGLA11G0059500, ORGLA03G0063100, ORGLA03G0063200, ORGLA07G0174900, ORGLA10G0165800

Genes (7): ORGLA11G0058300, ORGLA11G0058400, ORGLA11G0059500, ORGLA03G0063100, ORGLA03G0063200, ORGLA07G0174900, ORGLA10G0165800

Identifier: PWY-6333
Synonyms: anoxic acetaldehyde biosynthesis; flooding related acetaldehyde biosynthesis
Pathway class: Acetaldehyde Biosynthesis
Linked pathways: pyruvate -> glycolysis I (from glucose 6-phosphate)
Evidence in the reference record: experimental
References: PMID 12857811

Summary (from the reference record of this pathway):
Acetaldehyde is one of the products that are released by plants into the atmosphere. This compound is reactive and of immense interest to atmospheric chemists, who are not able to account for large amounts of biogenic acetaldehyde [PMID 19538397]. This pathway describes the biosynthesis of acetaldehyde under flooding conditions. Under these conditions acetaldehyde is primarily emmited from the roots. One source of acetaldehyde is ethanol, which is produced under anoxic conditions. The ethanol is reduced to acetaldehyde by alcohol dehydrogenase enzymes. Another source for acetaldehyde is pyruvate. The roots use glycosis as the main source of ATP under flooding, resulting in pyruvate formation. The pyruvate is decarboxylated by the pyruvate decarboxylase (PDC) to form acetaldehyde. Pyruvic decarboxylase (PDC) is essential for the survival of plants under anaerobic conditions [PMID 8806407]. Sequence comparison of cis-regulating signals of acetaldehyde dehydrogenase (adh) from different species such as Nicotiana tabacum, Pisum sativum and Zea mays showed that a short stretch of the promoter region may be involved in the anaerobic regulation of plant adh genes [PMID 3309331].
